3',5'-cyclic di-GMP biosynthesis in Idiomarina xiamenensis 10-D-4

Class: Purine metabolism. Proteins placed by automatic annotation (unreviewed entries).

Member: diguanylate cyclase (EC 2.7.7.65). Genes: A10D4_08649 (K2KYT9)
  2 GTP = 3',3'-c-di-GMP + 2 diphosphate [RHEA:24898]
